Purine synthesis in Lactobacillus algidus CMTALT10
Subsystem of AGORA2 Lactobacillus algidus CMTALT10, a genome-scale metabolic model of Lactobacillus algidus CMTALT10, version 2.01. It holds 11 reactions and 13 genes.
Reactions are grouped by the subsystem they have in other AGORA2 strains.

reaction | equation | compartment | EC | gene rule | PMID
adenylsuccinate lyase | N6-(1,2-Dicarboxyethyl)-AMP <=> AMP + Fumarate | cytoplasm | 4.3.2.2 | LALCM10_RS01250 | -
adenylosuccinate lyase | (S)-2-[5-Amino-1-(5-phospho-D-ribosyl)imidazole-4-carboxamido]succinate <=> 5-Amino-1-(5-Phospho-D-ribosyl)imidazole-4-carboxamide + Fumarate | cytoplasm | 4.3.2.2 | LALCM10_RS01250 | -
Phosphoribosylaminoimidazolecarboxamide Formyltransferase | 10-Formyltetrahydrofolate + 5-Amino-1-(5-Phospho-D-ribosyl)imidazole-4-carboxamide <=> 5-Formamido-1-(5-phospho-D-ribosyl)imidazole-4-carboxamide + 5,6,7,8-Tetrahydrofolate | cytoplasm | 2.1.2.3 | LALCM10_RS01300 and LALCM10_RS01300 | -
IMP Cyclohydrolase | H2O + IMP <=> 5-Formamido-1-(5-phospho-D-ribosyl)imidazole-4-carboxamide | cytoplasm | 2.1.2.3, 3.5.4.10 | LALCM10_RS01300 and LALCM10_RS01300 | -
Glutamine Phosphoribosyldiphosphate Amidotransferase | L-glutamine + H2O + 5-Phospho-alpha-D-ribose 1-diphosphate => L-glutamate + Diphosphate + 5-Phospho-beta-D-ribosylamine | cytoplasm | 2.4.2.14 | LALCM10_RS01285 | -
phosphoribosylglycinamide synthetase | ATP + Glycine + 5-Phospho-beta-D-ribosylamine => ADP + N1-(5-Phospho-D-ribosyl)glycinamide + H+ + phosphate | cytoplasm | 6.3.4.13 | LALCM10_RS01305 | -
phosphoribosylglycinamide formyltransferase, irreversible | 10-Formyltetrahydrofolate + N1-(5-Phospho-D-ribosyl)glycinamide => N2-Formyl-N1-(5-phospho-D-ribosyl)glycinamide + H+ + 5,6,7,8-Tetrahydrofolate | cytoplasm | 2.1.2.2 | LALCM10_RS01295 | -
Phosphoribosylformylglycinamidine Synthase | ATP + N2-Formyl-N1-(5-phospho-D-ribosyl)glycinamide + L-glutamine + H2O => ADP + 2-(Formamido)-N1-(5-phospho-D-ribosyl)acetamidine + L-glutamate + H+ + phosphate | cytoplasm | 6.3.5.3 | LALCM10_RS01270 and LALCM10_RS01280 and LALCM10_RS01275 | -
phosphoribosylaminoimidazole synthase | ATP + 2-(Formamido)-N1-(5-phospho-D-ribosyl)acetamidine => ADP + 5-amino-1-(5-phospho-D-ribosyl)imidazole + 2 H+ + phosphate | cytoplasm | 6.3.3.1 | LALCM10_RS01290 | -
Phosphoribosylaminoimidazole carboxylase | 5-amino-1-(5-phospho-D-ribosyl)imidazole + ATP + Bicarbonate => 5-amino-1-(5-phospho-D-ribosyl)imidazole-4-carboxylate + ADP + H+ + phosphate | cytoplasm | 4.1.1.21 | (LALCM10_RS03945 or LALCM10_RS01245) and LALCM10_RS01240 | -
phosphoribosylaminoimidazolesuccinocarboxamide synthase | 5-amino-1-(5-phospho-D-ribosyl)imidazole-4-carboxylate + L-aspartate + ATP => (S)-2-[5-Amino-1-(5-phospho-D-ribosyl)imidazole-4-carboxamido]succinate + ADP + H+ + phosphate | cytoplasm | 6.3.2.6 | LALCM10_RS01265 | -

Genes: LALCM10_RS01250, LALCM10_RS01300, LALCM10_RS03945, LALCM10_RS01245, LALCM10_RS01240, LALCM10_RS01295, LALCM10_RS01285, LALCM10_RS01305, LALCM10_RS01290, LALCM10_RS01265, LALCM10_RS01270, LALCM10_RS01280, LALCM10_RS01275